Organism: Pseudoalteromonas ruthenica. Proteins placed by automatic annotation (unreviewed entries).

Member: D-alanine--D-alanine ligase (EC 6.3.2.4). Genes: ddl (TW72_13595, A0A0F4PIT6)
  2 D-alanine + ATP = D-alanyl-D-alanine + ADP + phosphate + H(+) [RHEA:11224]
Member: UDP-N-acetylmuramate dehydrogenase (EC 1.3.1.98). Genes: murB (TW72_10095, A0A0F4PQF4)
  UDP-N-acetyl-alpha-D-muramate + NADP(+) = UDP-N-acetyl-3-O-(1-carboxyvinyl)-alpha-D-glucosamine + NADPH + H(+) [RHEA:12248]
Member: glutamate racemase (EC 5.1.1.3). Genes: murI (TW72_12375, A0A0F4PNJ7)
  L-glutamate = D-glutamate [RHEA:12813]
Member: UDP-N-acetylmuramoyl-L-alanine--D-glutamate ligase (EC 6.3.2.9). Genes: murD (TW72_13615, A0A0F4PTI7)
  UDP-N-acetyl-alpha-D-muramoyl-L-alanine + D-glutamate + ATP = UDP-N-acetyl-alpha-D-muramoyl-L-alanyl-D-glutamate + ADP + phosphate + H(+) [RHEA:16429]
Member: UDP-N-acetylglucosamine 1-carboxyvinyltransferase (EC 2.5.1.7). Genes: murA (TW72_01930, A0A0F4Q2Y6)
  phosphoenolpyruvate + UDP-N-acetyl-alpha-D-glucosamine = UDP-N-acetyl-3-O-(1-carboxyvinyl)-alpha-D-glucosamine + phosphate [RHEA:18681]
Member: UDP-N-acetylmuramate--L-alanine ligase (EC 6.3.2.8). Genes: murC (TW72_13600, A0A0F4PX40)
  UDP-N-acetyl-alpha-D-muramate + L-alanine + ATP = UDP-N-acetyl-alpha-D-muramoyl-L-alanine + ADP + phosphate + H(+) [RHEA:23372]
Member: UDP-N-acetylmuramoyl-L-alanyl-D-glutamate--2,6-diaminopimelate ligase (EC 6.3.2.13). Genes: murE (TW72_13630, A0A0F4PIU0)
  UDP-N-acetyl-alpha-D-muramoyl-L-alanyl-D-glutamate + meso-2,6-diaminopimelate + ATP = UDP-N-acetyl-alpha-D-muramoyl-L-alanyl-gamma-D-glutamyl-meso-2,6-diaminopimelate + ADP + phosphate + H(+) [RHEA:23676]
Member: peptidoglycan glycosyltransferase (EC 2.4.99.28). Genes: mrdB (TW72_16630, A0A0F4PP61), TW72_13735 (A0A0F4PTG3), TW72_11350 (A0A0F4PUX0)
  [GlcNAc-(1->4)-Mur2Ac(oyl-L-Ala-gamma-D-Glu-L-Lys-D-Ala-D-Ala)](n)-di-trans,octa-cis-undecaprenyl diphosphate + beta-D-GlcNAc-(1->4)-Mur2Ac(oyl-L-Ala-gamma-D-Glu-L-Lys-D-Ala-D-Ala)-di-trans,octa-cis-undecaprenyl diphosphate = [GlcNAc-(1->4)-Mur2Ac(oyl-L-Ala-gamma-D-Glu-L-Lys-D-Ala-D-Ala)](n+1)-di-trans,octa-cis-undecaprenyl diphosphate + di-trans,octa-cis-undecaprenyl diphosphate + H(+) [RHEA:23708]
Member: UDP-N-acetylmuramoyl-tripeptide--D-alanyl-D-alanine ligase (EC 6.3.2.10). Genes: murF (TW72_13625, A0A0F4PUE5)
  D-alanyl-D-alanine + UDP-N-acetyl-alpha-D-muramoyl-L-alanyl-gamma-D-glutamyl-meso-2,6-diaminopimelate + ATP = UDP-N-acetyl-alpha-D-muramoyl-L-alanyl-gamma-D-glutamyl-meso-2,6-diaminopimeloyl-D-alanyl-D-alanine + ADP + phosphate + H(+) [RHEA:28374]
Member: phospho-N-acetylmuramoyl-pentapeptide-transferase (EC 2.7.8.13). Genes: mraY (TW72_13620, A0A0F4PI39)
  UDP-N-acetyl-alpha-D-muramoyl-L-alanyl-gamma-D-glutamyl-meso-2,6-diaminopimeloyl-D-alanyl-D-alanine + di-trans,octa-cis-undecaprenyl phosphate = di-trans,octa-cis-undecaprenyl diphospho-N-acetyl-alpha-D-muramoyl-L-alanyl-D-glutamyl-meso-2,6-diaminopimeloyl-D-alanyl-D-alanine + UMP [RHEA:28386]
Member: undecaprenyldiphospho-muramoylpentapeptide beta-N-acetylglucosaminyltransferase (EC 2.4.1.227). Genes: murG (TW72_13605, A0A0F4PHT7)
  di-trans,octa-cis-undecaprenyl diphospho-N-acetyl-alpha-D-muramoyl-L-alanyl-D-glutamyl-meso-2,6-diaminopimeloyl-D-alanyl-D-alanine + UDP-N-acetyl-alpha-D-glucosamine = di-trans,octa-cis-undecaprenyl diphospho-[N-acetyl-alpha-D-glucosaminyl-(1->4)]-N-acetyl-alpha-D-muramoyl-L-alanyl-D-glutamyl-meso-2,6-diaminopimeloyl-D-alanyl-D-alanine + UDP + H(+) [RHEA:31227]
Other members. Genes: ftsI (TW72_13635, A0A0F4PHU2), mrdA (TW72_16635, A0A0F4PLI3), TW72_16620 (A0A0F4PRC2), murJ (TW72_04215, A0A0F4Q0P3)

Pathway: peptidoglycan biosynthesis (cell wall biogenesis) in Pseudoalteromonas ruthenica.
